Pathway: Flagellar assembly - Pandoraea fibrosis
KEGG pathway pfib02040
Organism: Pandoraea fibrosis (Prokaryotes > Bacteria > Betaproteobacteria > Pandoraea)
The steps and any description are KEGG's general ones. This genome's genes are matched to them by orthology.
Class: Cellular Processes > Cell motility

Genes
* fliE (PI93_024040): flagellar hook-basal body complex protein FliE [K02408]
* PI93_022685: flagellar hook-basal body complex protein FliE [K02408]
* fliF (PI93_022855): flagellar M-ring protein FliF [K02409]
* fliF (PI93_024045): flagellar basal body M-ring protein FliF [K02409]
* fliG (PI93_022850): flagellar motor switch protein FliG [K02410]
* fliG (PI93_024050): flagellar motor switch protein FliG [K02410]
* PI93_022845: hypothetical protein [K02411]
* PI93_024055: flagellar assembly protein FliH [K02411]
* PI93_022840: FliI/YscN family ATPase [K02412; EC 7.4.2.8]
* fliI (PI93_024060): flagellar protein export ATPase FliI [K02412; EC 7.4.2.8]
* fliJ (PI93_024065): flagellar export protein FliJ [K02413]
* PI93_022815: hypothetical protein [K02414]
* PI93_024070: hypothetical protein [K02414]
* fliL (PI93_024075): flagellar basal body-associated protein FliL [K02415]
* fliM (PI93_024080): flagellar motor switch protein FliM [K02416]
* PI93_022690: hypothetical protein [K02416]
* fliN (PI93_024085): flagellar motor switch protein FliN [K02417]
* PI93_022695: flagellar motor switch protein FliN [K02417]
* fliO (PI93_024090): flagellar biosynthetic protein FliO [K02418]
* fliP (PI93_024095): flagellar type III secretion system pore protein FliP [K02419]
* PI93_022700: EscR/YscR/HrcR family type III secretion system export apparatus protein [K02419]
* fliQ (PI93_024100): flagellar biosynthesis protein FliQ [K02420]
* fliQ (PI93_022705): flagellar type III secretion system protein FliQ [K02420]
* fliR (PI93_024105): flagellar biosynthetic protein FliR [K02421]
* PI93_022710: flagellar biosynthetic protein FliR [K02421]
* flhA (PI93_024210): flagellar biosynthesis protein FlhA [K02400]
* flhA (PI93_022720): flagellar type III secretion system protein FlhA [K02400]
* flhB (PI93_024215): flagellar type III secretion system protein FlhB [K02401]
* flhB (PI93_022715): flagellar type III secretion system protein FlhB [K02401]
* flgA (PI93_024165): flagellar basal body P-ring formation protein FlgA [K02386]
* flgB (PI93_022785): flagellar basal body rod protein FlgB [K02387]
* flgB (PI93_024160): flagellar basal body rod protein FlgB [K02387]
* flgC (PI93_024155): flagellar basal body rod protein FlgC [K02388]
* flgC (PI93_022780): flagellar basal body rod protein FlgC [K02388]
* flgD (PI93_024150): flagellar hook assembly protein FlgD [K02389]
* PI93_022775: flagellar basal body rod modification protein [K02389]
* PI93_024145: flagellar hook-basal body complex protein [K02390]
* PI93_022770: flagellar hook-basal body complex protein [K02390]
* PI93_024140: flagellar hook-basal body complex protein [K02391]
* PI93_022765: flagellar hook-basal body complex protein [K02391]
* flgG (PI93_024135): flagellar basal-body rod protein FlgG [K02392]
* flgG (PI93_022760): flagellar basal-body rod protein FlgG [K02392]
* PI93_023945: flagellar basal body L-ring protein FlgH [K02393]
* PI93_024130: flagellar basal body L-ring protein [K02393]
* flgH (PI93_022755): flagellar basal body L-ring protein FlgH [K02393]
* flgI (PI93_024125): flagellar basal body P-ring protein FlgI [K02394]
* flgI (PI93_022750): flagellar basal body P-ring protein FlgI [K02394]
* flgJ (PI93_024120): flagellar assembly peptidoglycan hydrolase FlgJ [K02395]
* PI93_022745: hypothetical protein [K02395]
* flgK (PI93_024115): flagellar hook-associated protein FlgK [K02396]
* PI93_022740: hypothetical protein [K02396]
* flgL (PI93_024110): flagellar hook-associated protein 3 [K02397]
* PI93_024005: flagellin [K02406]
* PI93_022725: hypothetical protein [K02406]
* fliD (PI93_022830): flagellar filament capping protein FliD [K02407]
* fliD (PI93_024010): flagellar filament capping protein FliD [K02407]
* fliS (PI93_022825): flagellar export chaperone FliS [K02422]
* fliS (PI93_024015): flagellar export chaperone FliS [K02422]
* PI93_024020: flagellar protein FliT [K02423]
* motA (PI93_022805): flagellar motor stator protein MotA [K02556]
* motA (PI93_024280): flagellar motor stator protein MotA [K02556]
* PI93_022800: OmpA family protein [K02557]
* motB (PI93_024275): flagellar motor protein MotB [K02557]
* flgM (PI93_022795): flagellar biosynthesis anti-sigma factor FlgM [K02398]
* flgM (PI93_024170): flagellar biosynthesis anti-sigma factor FlgM [K02398]
* PI93_024175: flagellar protein FlgN [K02399]
* PI93_017615: transporter substrate-binding domain-containing protein [K02424]
* rpoD (PI93_012115): RNA polymerase sigma factor RpoD [K03086]
* flhD (PI93_024290): flagellar transcriptional regulator FlhD [K02403]
* flhC (PI93_024285): flagellar transcriptional regulator FlhC [K02402]
* PI93_002665: RNA polymerase factor sigma-54 [K03092]
* PI93_022810: FliA/WhiG family RNA polymerase sigma factor [K02405]
* PI93_024195: FliA/WhiG family RNA polymerase sigma factor [K02405]
